Organism: Lotus japonicus
Source: MapMan bin assignment (MapMan store resource 543)

Genes assigned to this bin (1):
- lotjagi3g1v0112200

MapMan bin: Protein biosynthesis > translation initiation > Pre-Initiation Complex (PIC) module > eIF2 Met-tRNA binding factor activity > eIF2B GDP recycling complex > component eIF2B-beta
Identifier: 17.3.1.2.4.2
Parent bin: Protein biosynthesis > translation initiation > Pre-Initiation Complex (PIC) module > eIF2 Met-tRNA binding factor activity > eIF2B GDP recycling complex
